Tricarboxylic acid cycle in Eggerthia catenaformis OT 569 = DSM 20559

Class: Carbohydrate metabolism. Proteins placed by automatic annotation (unreviewed entries).

Sub-pathway: isocitrate from oxaloacetate
Step 1 of 2: citrate synthase (unknown stereospecificity) (EC 2.3.3.16); citrate (Si)-synthase (EC 2.3.3.1). Genes: HMPREF9943_01504 (M2Q1F3)
  oxaloacetate + acetyl-CoA + H2O = citrate + CoA + H(+) [RHEA:16845]

Not placed at a step:
Other members. Genes: HMPREF9943_01119 (M2Q0V7)
